Organism: Cellulomonas soli. Proteins placed by automatic annotation (unreviewed entries).

Sub-pathway: D-glyceraldehyde 3-phosphate and glycerone phosphate from D-glucose
Step 2 of 4: glucose-6-phosphate isomerase (EC 5.3.1.9). Genes: pgi (CSO01_10680, A0A512PAW8)
  alpha-D-glucose 6-phosphate = beta-D-fructose 6-phosphate [RHEA:11816]
Step 3 of 4: diphosphate--fructose-6-phosphate 1-phosphotransferase (EC 2.7.1.90). Genes: pfp (CSO01_06650, A0A512P9S6)
  beta-D-fructose 6-phosphate + diphosphate = beta-D-fructose 1,6-bisphosphate + phosphate + H(+) [RHEA:13613]
Step 3 of 4: 6-phosphofructokinase (EC 2.7.1.11). Genes: pfkA (CSO01_07790, A0A512PA30), pfk (CSO01_09730, A0A512PAN2)
  beta-D-fructose 6-phosphate + ATP = beta-D-fructose 1,6-bisphosphate + ADP + H(+) [RHEA:16109]
Step 4 of 4: fructose-bisphosphate aldolase (EC 4.1.2.13). Genes: CSO01_15000 (A0A512PC52)
  beta-D-fructose 1,6-bisphosphate = D-glyceraldehyde 3-phosphate + dihydroxyacetone phosphate [RHEA:14729]

Sub-pathway: D-glyceraldehyde 3-phosphate from glycerone phosphate
Step 1 of 1: triose-phosphate isomerase (EC 5.3.1.1). Genes: tpiA (CSO01_09520, A0A512PAK2)
  D-glyceraldehyde 3-phosphate = dihydroxyacetone phosphate [RHEA:18585]

Sub-pathway: pyruvate from D-glyceraldehyde 3-phosphate
Step 2 of 5: phosphoglycerate kinase (EC 2.7.2.3). Genes: pgk (CSO01_09530, A0A512PAK9)
  (2R)-3-phosphoglycerate + ATP = (2R)-3-phospho-glyceroyl phosphate + ADP [RHEA:14801]
Step 3 of 5: phosphoglycerate mutase (2,3-diphosphoglycerate-dependent) (EC 5.4.2.11); phosphoglycerate mutase (2,3-diphosphoglycerate-independent) (EC 5.4.2.12). Genes: gpm (CSO01_24700, A0A512PEX1)
  (2R)-2-phosphoglycerate = (2R)-3-phosphoglycerate [RHEA:15901]
Step 4 of 5: phosphopyruvate hydratase (EC 4.2.1.11). Genes: eno1 (CSO01_28470, A0A512PG45)
  (2R)-2-phosphoglycerate = phosphoenolpyruvate + H2O [RHEA:10164]
Step 5 of 5: pyruvate kinase (EC 2.7.1.40). Genes: CSO01_33320 (A0A512PHE6)
  pyruvate + ATP = phosphoenolpyruvate + ADP + H(+) [RHEA:18157]

Pathway: glycolysis (carbohydrate degradation) in Cellulomonas soli.
